Target: Kbtbd4
Organism: Rattus norvegicus (translated from human by orthology)
Identifier: A0A0G2K102

Regulation collected from pathway and interaction resources:
Binding partners, no direction known: Mpp3 [HPRD, SPIKE; PMID 16169070]